Clusters of the STRING functional association network
Organism: Ixodes scapularis
Each line gives the genes, then the name.

B7P2M1_IXOSC, B7P4Y7_IXOSC, B7P5C0_IXOSC, B7P716_IXOSC, B7P7L9_IXOSC, B7P8W7_IXOSC, B7PA08_IXOSC, B7PH82_IXOSC, B7PKI6_IXOSC, B7PM27_IXOSC, B7PNF5_IXOSC, B7PNU7_IXOSC, B7PP18_IXOSC, B7PPY4_IXOSC, B7PQS6_IXOSC, B7PSH2_IXOSC, B7PU91_IXOSC, B7PWR1_IXOSC, B7Q3R4_IXOSC, B7Q3R6_IXOSC, B7Q3T0_IXOSC, B7Q8N7_IXOSC, B7QA61_IXOSC, B7QAC3_IXOSC, B7QBP7_IXOSC, B7QEC2_IXOSC, B7QHR8_IXOSC -> Transition metal ion transmembrane transporter activity, and Blood coagulation
B7P2M1_IXOSC, B7P4Y7_IXOSC, B7P5C0_IXOSC, B7P716_IXOSC, B7P7L9_IXOSC, B7P8W7_IXOSC, B7PA08_IXOSC, B7PKI6_IXOSC, B7PM27_IXOSC, B7PNF5_IXOSC, B7PNU7_IXOSC, B7PQS6_IXOSC, B7PSH2_IXOSC, B7PU91_IXOSC, B7Q3R6_IXOSC, B7Q3T0_IXOSC, B7Q8N7_IXOSC, B7QA61_IXOSC, B7QBP7_IXOSC, B7QEC2_IXOSC, B7QHR8_IXOSC -> Transition metal ion transmembrane transporter activity, and Blood coagulation
B7P2M1_IXOSC, B7PA08_IXOSC, B7PKI6_IXOSC, B7PNF5_IXOSC, B7PSH2_IXOSC, B7PU91_IXOSC, B7Q3R6_IXOSC, B7Q3T0_IXOSC, B7QA61_IXOSC, B7QEC2_IXOSC, B7QHR8_IXOSC -> Detoxification of zinc ion, and Regulation of sequestering of zinc ion
B7PA08_IXOSC, B7PKI6_IXOSC, B7PSH2_IXOSC, B7PU91_IXOSC, B7QA61_IXOSC, B7QEC2_IXOSC -> Zinc/iron permease, and Cation efflux protein, cytoplasmic domain superfamily
B7P5C0_IXOSC, B7P7L9_IXOSC, B7PNU7_IXOSC, B7PQS6_IXOSC, B7QBP7_IXOSC -> Copper ion transmembrane transport, and XPA domain superfamily
B7P1Z7_IXOSC, B7PAG5_IXOSC, B7PI51_IXOSC, B7PI86_IXOSC, B7PIA6_IXOSC, B7PQ64_IXOSC, B7PS68_IXOSC, B7PVK0_IXOSC, B7PYN7_IXOSC, B7PYN8_IXOSC, B7PZW8_IXOSC, B7Q041_IXOSC, B7Q0A2_IXOSC, B7Q6H4_IXOSC, B7Q824_IXOSC, B7Q8C7_IXOSC, B7QAC6_IXOSC, B7QAD2_IXOSC, B7QDX1_IXOSC, B7QE16_IXOSC, B7QEJ5_IXOSC, B7QJI9_IXOSC -> Solute:cation antiporter activity, and Chloride channel, core
B7PI51_IXOSC, B7PIA6_IXOSC, B7PVK0_IXOSC, B7PYN7_IXOSC, B7PYN8_IXOSC, B7PZW8_IXOSC, B7Q0A2_IXOSC, B7Q6H4_IXOSC, B7Q824_IXOSC, B7Q8C7_IXOSC, B7QAC6_IXOSC, B7QDX1_IXOSC, B7QE16_IXOSC, B7QEJ5_IXOSC, B7QJI9_IXOSC -> Sodium:proton antiporter activity, and NCX, central ion-binding domain superfamily
B7PI51_IXOSC, B7PIA6_IXOSC, B7PYN7_IXOSC, B7PYN8_IXOSC, B7Q6H4_IXOSC, B7Q824_IXOSC, B7Q8C7_IXOSC, B7QDX1_IXOSC, B7QE16_IXOSC, B7QEJ5_IXOSC -> Sodium:proton antiporter activity, and Sodium/Calcium exchangers
B7PYN7_IXOSC, B7PYN8_IXOSC, B7Q6H4_IXOSC, B7QE16_IXOSC, B7QEJ5_IXOSC -> Sodium/Proton exchangers, and Sodium/Calcium exchangers
B7PVK0_IXOSC, B7PZW8_IXOSC, B7Q0A2_IXOSC, B7QAC6_IXOSC, B7QJI9_IXOSC -> Sodium ion import across plasma membrane, and NCX, central ion-binding domain superfamily
B7P1Z7_IXOSC, B7PAG5_IXOSC, B7PI86_IXOSC, B7PS68_IXOSC, B7QAD2_IXOSC -> Chloride channel, core, and Na+/H+ exchanger
B7P2S3_IXOSC, B7P4R0_IXOSC, B7P4R1_IXOSC, B7P8Y8_IXOSC, B7P8Y9_IXOSC, B7PB19_IXOSC, B7PBZ3_IXOSC, B7PCK2_IXOSC, B7PD77_IXOSC, B7PJ11_IXOSC, B7PJ13_IXOSC, B7PJW3_IXOSC, B7PL62_IXOSC, B7PLD6_IXOSC, B7PLW7_IXOSC, B7PT14_IXOSC, B7PTR4_IXOSC, B7PV59_IXOSC, B7Q0X6_IXOSC, B7Q558_IXOSC, B7Q7L3_IXOSC, B7Q7L4_IXOSC, B7Q7L5_IXOSC, B7QC46_IXOSC, B7QCK4_IXOSC, B7QG74_IXOSC, B7QG76_IXOSC, B7QH89_IXOSC, B7QHC8_IXOSC, B7QIB4_IXOSC, B7QIC2_IXOSC, B7QKP6_IXOSC -> Mixed, incl. TRP channels, and Detection of mechanical stimulus
B7P4R0_IXOSC, B7P4R1_IXOSC, B7P8Y8_IXOSC, B7P8Y9_IXOSC, B7PB19_IXOSC, B7PCK2_IXOSC, B7PJW3_IXOSC, B7PLD6_IXOSC, B7PLW7_IXOSC, B7PT14_IXOSC, B7Q7L3_IXOSC, B7Q7L4_IXOSC, B7Q7L5_IXOSC, B7QC46_IXOSC, B7QH89_IXOSC, B7QHC8_IXOSC, B7QIB4_IXOSC, B7QIC2_IXOSC, B7QKP6_IXOSC -> TRP channels, and Store-operated calcium entry
B7P4R0_IXOSC, B7P4R1_IXOSC, B7P8Y8_IXOSC, B7P8Y9_IXOSC, B7PCK2_IXOSC, B7PLD6_IXOSC, B7PT14_IXOSC, B7Q7L3_IXOSC, B7Q7L4_IXOSC, B7Q7L5_IXOSC, B7QC46_IXOSC, B7QH89_IXOSC, B7QIB4_IXOSC, B7QIC2_IXOSC -> TRP channels, and Ferritin
B7PCK2_IXOSC, B7Q7L3_IXOSC, B7Q7L4_IXOSC, B7Q7L5_IXOSC, B7QH89_IXOSC -> Intracellular phosphatidylinositol-3,5-bisphosphate-sensitive cation channel activity, and Ferritin
B7P4R0_IXOSC, B7P4R1_IXOSC, B7P8Y8_IXOSC, B7P8Y9_IXOSC, B7PLD6_IXOSC, B7QC46_IXOSC, B7QIB4_IXOSC -> TRP channels
B7PB19_IXOSC, B7PJW3_IXOSC, B7PLW7_IXOSC, B7QHC8_IXOSC, B7QKP6_IXOSC -> Store-operated calcium entry, and RIH domain
B7PBZ3_IXOSC, B7PD77_IXOSC, B7PL62_IXOSC, B7PTR4_IXOSC, B7QCK4_IXOSC, B7QG76_IXOSC -> Detection of mechanical stimulus, and NFACT, RNA-binding domain
B7P2Q5_IXOSC, B7P2U1_IXOSC, B7P3I9_IXOSC, B7P533_IXOSC, B7P9W5_IXOSC, B7PAP2_IXOSC, B7PEZ1_IXOSC, B7PGQ9_IXOSC, B7PGV9_IXOSC, B7PGW0_IXOSC, B7PGW1_IXOSC, B7PI30_IXOSC, B7PIV6_IXOSC, B7PJ29_IXOSC, B7PPW8_IXOSC, B7PS77_IXOSC, B7PTE0_IXOSC, B7Q1Q1_IXOSC, B7Q1Z1_IXOSC, B7Q316_IXOSC, B7Q317_IXOSC, B7Q3Y0_IXOSC, B7Q909_IXOSC, B7Q9I6_IXOSC, B7Q9I7_IXOSC, B7Q9K4_IXOSC, B7Q9N9_IXOSC, B7QAG1_IXOSC, B7QC51_IXOSC, B7QC84_IXOSC, B7QH15_IXOSC, B7QH39_IXOSC, B7QHU0_IXOSC, B7QIJ6_IXOSC, B7QLT8_IXOSC -> Mixed, incl. Cyclic nucleotide-gated ion channel activity, and Chloride ion homeostasis
B7P2Q5_IXOSC, B7P2U1_IXOSC, B7P3I9_IXOSC, B7P533_IXOSC, B7P9W5_IXOSC, B7PAP2_IXOSC, B7PEZ1_IXOSC, B7PGV9_IXOSC, B7PGW0_IXOSC, B7PGW1_IXOSC, B7PJ29_IXOSC, B7PPW8_IXOSC, B7Q1Q1_IXOSC, B7Q9I6_IXOSC, B7Q9I7_IXOSC, B7Q9K4_IXOSC, B7Q9N9_IXOSC, B7QAG1_IXOSC, B7QC51_IXOSC, B7QH15_IXOSC, B7QH39_IXOSC, B7QLT8_IXOSC -> Mixed, incl. Cyclic nucleotide-gated ion channel activity, and Chloride ion homeostasis
B7P3I9_IXOSC, B7P9W5_IXOSC, B7PAP2_IXOSC, B7PEZ1_IXOSC, B7PGV9_IXOSC, B7PGW0_IXOSC, B7PGW1_IXOSC, B7PJ29_IXOSC, B7PPW8_IXOSC, B7Q9K4_IXOSC, B7QAG1_IXOSC, B7QLT8_IXOSC -> Cyclic nucleotide-gated ion channel activity, and MitoNEET, CDGSH iron-sulfur domain
B7PAP2_IXOSC, B7PEZ1_IXOSC, B7PGV9_IXOSC, B7PGW1_IXOSC, B7PJ29_IXOSC, B7QLT8_IXOSC -> Cyclic nucleotide-gated ion channel activity
B7P2Q5_IXOSC, B7P2U1_IXOSC, B7P533_IXOSC, B7Q1Q1_IXOSC, B7Q9I6_IXOSC, B7Q9I7_IXOSC, B7Q9N9_IXOSC, B7QC51_IXOSC, B7QH15_IXOSC, B7QH39_IXOSC -> Chloride ion homeostasis, and Regulation of potassium ion import
B7P2Q5_IXOSC, B7P2U1_IXOSC, B7Q9I6_IXOSC, B7Q9I7_IXOSC, B7QH15_IXOSC -> Solute carrier family 12, and Regulation of potassium ion import
B7PGQ9_IXOSC, B7PI30_IXOSC, B7PIV6_IXOSC, B7PS77_IXOSC, B7PTE0_IXOSC, B7Q1Z1_IXOSC, B7Q316_IXOSC, B7Q317_IXOSC, B7Q3Y0_IXOSC, B7Q909_IXOSC, B7QC84_IXOSC, B7QHU0_IXOSC, B7QIJ6_IXOSC -> Mixed, incl. Copine, and EF-hand domain-containing protein D1/2
B7PI30_IXOSC, B7PIV6_IXOSC, B7Q316_IXOSC, B7Q3Y0_IXOSC, B7Q909_IXOSC -> Copine, C-terminal, and EF-hand domain-containing protein D1/2
B7P0T5_IXOSC, B7P0W7_IXOSC, B7P0X0_IXOSC, B7P1F1_IXOSC, B7P2M6_IXOSC, B7P3U7_IXOSC, B7P8A2_IXOSC, B7PAX3_IXOSC, B7PD39_IXOSC, B7PDE3_IXOSC, B7PGF5_IXOSC, B7PGI9_IXOSC, B7PGJ0_IXOSC, B7PH28_IXOSC, B7PH69_IXOSC, B7PIX2_IXOSC, B7PP24_IXOSC, B7PPA4_IXOSC, B7PQI7_IXOSC, B7PSY6_IXOSC, B7PSY7_IXOSC, B7PT70_IXOSC, B7PVN9_IXOSC, B7PW02_IXOSC, B7PY38_IXOSC, B7PYR7_IXOSC, B7PZY2_IXOSC, B7Q007_IXOSC, B7Q1X8_IXOSC, B7Q259_IXOSC, B7Q3P8_IXOSC, B7Q5B3_IXOSC, B7Q5B6_IXOSC, B7Q6T8_IXOSC, B7Q716_IXOSC, B7Q973_IXOSC, B7QBW8_IXOSC, B7QCI2_IXOSC, B7QES6_IXOSC, B7QES9_IXOSC, B7QET1_IXOSC, B7QET5_IXOSC, B7QG23_IXOSC, B7QH14_IXOSC, B7QHA7_IXOSC, B7QHF6_IXOSC, B7QIA4_IXOSC, B7QIB0_IXOSC, B7QIK0_IXOSC, B7QJ69_IXOSC, B7QJZ4_IXOSC, B7QND7_IXOSC -> Mixed, incl. Detection of temperature stimulus, and RUNX1 regulates transcription of genes involved in differentiation of HSCs
B7P0T5_IXOSC, B7P0W7_IXOSC, B7P0X0_IXOSC, B7P1F1_IXOSC, B7P2M6_IXOSC, B7P3U7_IXOSC, B7P8A2_IXOSC, B7PD39_IXOSC, B7PDE3_IXOSC, B7PGI9_IXOSC, B7PGJ0_IXOSC, B7PH69_IXOSC, B7PIX2_IXOSC, B7PP24_IXOSC, B7PPA4_IXOSC, B7PQI7_IXOSC, B7PSY6_IXOSC, B7PSY7_IXOSC, B7PT70_IXOSC, B7PVN9_IXOSC, B7PW02_IXOSC, B7PYR7_IXOSC, B7PZY2_IXOSC, B7Q1X8_IXOSC, B7Q259_IXOSC, B7Q3P8_IXOSC, B7Q5B3_IXOSC, B7Q5B6_IXOSC, B7Q6T8_IXOSC, B7Q716_IXOSC, B7Q973_IXOSC, B7QCI2_IXOSC, B7QES6_IXOSC, B7QES9_IXOSC, B7QET1_IXOSC, B7QET5_IXOSC, B7QH14_IXOSC, B7QHA7_IXOSC, B7QHF6_IXOSC, B7QIA4_IXOSC, B7QIB0_IXOSC, B7QIK0_IXOSC, B7QJ69_IXOSC, B7QJZ4_IXOSC, B7QND7_IXOSC -> Mixed, incl. RUNX1 regulates transcription of genes involved in differentiation of HSCs, and Detection of temperature stimulus
B7P0T5_IXOSC, B7P0W7_IXOSC, B7P0X0_IXOSC, B7P1F1_IXOSC, B7P2M6_IXOSC, B7P3U7_IXOSC, B7P8A2_IXOSC, B7PD39_IXOSC, B7PDE3_IXOSC, B7PGI9_IXOSC, B7PGJ0_IXOSC, B7PIX2_IXOSC, B7PP24_IXOSC, B7PPA4_IXOSC, B7PQI7_IXOSC, B7PSY6_IXOSC, B7PSY7_IXOSC, B7PT70_IXOSC, B7PVN9_IXOSC, B7PW02_IXOSC, B7PYR7_IXOSC, B7Q1X8_IXOSC, B7Q259_IXOSC, B7Q5B3_IXOSC, B7Q5B6_IXOSC, B7Q6T8_IXOSC, B7Q716_IXOSC, B7Q973_IXOSC, B7QCI2_IXOSC, B7QES6_IXOSC, B7QES9_IXOSC, B7QET1_IXOSC, B7QET5_IXOSC, B7QH14_IXOSC, B7QHA7_IXOSC, B7QIA4_IXOSC, B7QIB0_IXOSC, B7QIK0_IXOSC, B7QJ69_IXOSC, B7QJZ4_IXOSC -> Mixed, incl. RUNX1 regulates transcription of genes involved in differentiation of HSCs, and Ets domain
B7P0T5_IXOSC, B7P0W7_IXOSC, B7P0X0_IXOSC, B7P2M6_IXOSC, B7P3U7_IXOSC, B7PGI9_IXOSC, B7PGJ0_IXOSC, B7PIX2_IXOSC, B7PP24_IXOSC, B7PQI7_IXOSC, B7PVN9_IXOSC, B7PW02_IXOSC, B7Q1X8_IXOSC, B7Q259_IXOSC, B7Q5B3_IXOSC, B7Q5B6_IXOSC, B7Q6T8_IXOSC, B7Q716_IXOSC, B7Q973_IXOSC, B7QES6_IXOSC, B7QES9_IXOSC, B7QET1_IXOSC, B7QET5_IXOSC, B7QH14_IXOSC, B7QHA7_IXOSC, B7QIA4_IXOSC, B7QIB0_IXOSC, B7QIK0_IXOSC, B7QJ69_IXOSC, B7QJZ4_IXOSC -> Mixed, incl. RUNX1 regulates transcription of genes involved in BCR signaling, and LIM domain
B7P0W7_IXOSC, B7P0X0_IXOSC, B7P3U7_IXOSC, B7PIX2_IXOSC, B7PP24_IXOSC, B7PQI7_IXOSC, B7PVN9_IXOSC, B7PW02_IXOSC, B7Q259_IXOSC, B7Q716_IXOSC, B7Q973_IXOSC, B7QH14_IXOSC, B7QHA7_IXOSC, B7QIB0_IXOSC, B7QIK0_IXOSC, B7QJ69_IXOSC, B7QJZ4_IXOSC -> Mixed, incl. RUNX1 regulates transcription of genes involved in BCR signaling, and Oncogene Induced Senescence
B7P0X0_IXOSC, B7P3U7_IXOSC, B7PIX2_IXOSC, B7QH14_IXOSC, B7QIK0_IXOSC, B7QJZ4_IXOSC -> RUNX1 and FOXP3 control the development of regulatory T lymphocytes (Tregs), and Epithelial cell proliferation involved in renal tubule morphogenesis
B7PQI7_IXOSC, B7PVN9_IXOSC, B7PW02_IXOSC, B7Q259_IXOSC, B7Q716_IXOSC, B7Q973_IXOSC, B7QJ69_IXOSC -> Mixed, incl. Mesodermal cell differentiation, and Transcription factor GATA
B7P593_IXOSC, B7P5E8_IXOSC, B7P5H0_IXOSC, B7P6R9_IXOSC, B7PAW6_IXOSC, B7PW62_IXOSC, B7PYN6_IXOSC, B7Q2C3_IXOSC, B7QEX3_IXOSC, B7QLH8_IXOSC -> Mixed, incl. TRAMP complex, and PWI domain
B7P2M6_IXOSC, B7PGI9_IXOSC, B7PGJ0_IXOSC, B7Q1X8_IXOSC, B7Q5B3_IXOSC, B7Q5B6_IXOSC, B7Q6T8_IXOSC, B7QES6_IXOSC, B7QES9_IXOSC, B7QET1_IXOSC -> Mixed, incl. Insulin gene enhancer protein ISL-1/2-like, and Regulation of morphogenesis of a branching structure
B7P2M6_IXOSC, B7Q1X8_IXOSC, B7Q6T8_IXOSC, B7QES9_IXOSC, B7QET1_IXOSC -> Mixed, incl. Helix-loop-helix protein TAL-like, and Regulation of morphogenesis of a branching structure
B7P1F1_IXOSC, B7P8A2_IXOSC, B7PD39_IXOSC, B7PDE3_IXOSC, B7PPA4_IXOSC, B7PSY6_IXOSC, B7PSY7_IXOSC, B7PT70_IXOSC, B7PYR7_IXOSC, B7QCI2_IXOSC -> Mixed, incl. CCAAT-binding factor complex, and Response regulator receiver domain
B7P8A2_IXOSC, B7PD39_IXOSC, B7PDE3_IXOSC, B7PPA4_IXOSC, B7PYR7_IXOSC -> CCAAT-binding factor complex, and Response regulator receiver domain
B7P5E8_IXOSC, B7P6R9_IXOSC, B7PAW6_IXOSC, B7PYN6_IXOSC, B7QLH8_IXOSC -> TRAMP complex, and PSP, proline-rich
B7P0T3_IXOSC, B7P1H8_IXOSC, B7P1Z5_IXOSC, B7P6H9_IXOSC, B7P777_IXOSC, B7P778_IXOSC, B7P7M4_IXOSC, B7P7M5_IXOSC, B7PAF5_IXOSC, B7PAU9_IXOSC, B7PBE6_IXOSC, B7PBW8_IXOSC, B7PDN6_IXOSC, B7PE54_IXOSC, B7PER6_IXOSC, B7PF03_IXOSC, B7PF04_IXOSC, B7PF06_IXOSC, B7PI11_IXOSC, B7PI12_IXOSC, B7PKB5_IXOSC, B7PL89_IXOSC, B7PMG4_IXOSC, B7PMG5_IXOSC, B7PP82_IXOSC, B7PPG4_IXOSC, B7PQ31_IXOSC, B7PUN8_IXOSC, B7Q047_IXOSC, B7Q1X5_IXOSC, B7Q2D5_IXOSC, B7Q2N9_IXOSC, B7Q5A7_IXOSC, B7Q6D5_IXOSC, B7Q7F9_IXOSC, B7Q8A9_IXOSC, B7Q938_IXOSC, B7Q9Z4_IXOSC, B7QB36_IXOSC, B7QDC6_IXOSC, B7QEY1_IXOSC, B7QKE2_IXOSC, B7QLP7_IXOSC -> Mixed, incl. Homeobox, and Helix loop helix domain
